Ligand: HRG
Organism: Equus caballus

Receptors in cell-cell communication lists:
1. SDC2: listed by ConnectomeDB2025; inferred from the human pair; PMID 7524669